One subsystem of 8128 (GEMsforTrophicLevels), a genome-scale metabolic model of Oreochromis niloticus: 67 reactions and 19 genes.

- AMP + butyryl-CoA + PPi <-> ATP + butyrate + CoA in the cytosol. Carboxylic Acid:Coa Ligase (AMP-Forming) (EC 6.2.1.2), encoded by LOC100712210 or acss2l.
- AMP + pentanoyl-CoA + PPi <-> ATP + CoA + valeric acid in the cytosol. Butyrate Coenzyme A Ligase (EC 6.2.1.2), encoded by LOC100712210 or acss2l.
- AMP + hexanoyl-CoA + PPi <-> ATP + CoA + hexanoic acid in the cytosol. Butyrate Coenzyme A Ligase (EC 6.2.1.2), encoded by LOC100712210 or acss2l.
- AMP + heptanoyl-CoA + PPi <-> ATP + CoA + heptylic acid in the cytosol. Butyrate Coenzyme A Ligase (EC 6.2.1.2), encoded by LOC100712210 or acss2l.
- AMP + octanoyl-CoA + PPi <-> ATP + CoA + octanoic acid in the cytosol. HMR_0174 (EC 6.2.1.2), encoded by LOC100712210 or acss2l.
- AMP + nonanoyl-CoA + PPi <-> ATP + CoA + nonanoic acid in the cytosol. Butyrate Coenzyme A Ligase (EC 6.2.1.2), encoded by LOC100712210 or acss2l.
- AMP + decanoyl-CoA + PPi <-> ATP + CoA + decanoic acid in the cytosol. Butyrate Coenzyme A Ligase (EC 6.2.1.2), encoded by LOC100712210 or acss2l.
- AMP + PPi + undecanoyl-CoA <-> ATP + CoA + undecylic acid in the cytosol. Butyrate Coenzyme A Ligase (EC 6.2.1.2), encoded by LOC100712210 or acss2l.
- AMP + lauroyl-CoA + PPi <-> ATP + CoA + lauric acid in the cytosol. Long-Chain-Fatty-Acid Coenzyme A Ligase (EC 6.2.1.3), encoded by acsl3b or acsbg2 or acsbg1 or LOC100709624 or acsl4a or acsl1a or acsl5 or LOC109201153.
- AMP + PPi + tridecanoyl-CoA <-> ATP + CoA + tridecylic acid in the cytosol. Long-Chain-Fatty-Acid Coenzyme A Ligase (EC 6.2.1.3), encoded by acsl3b or acsbg2 or acsbg1 or LOC100709624 or acsl4a or acsl1a or acsl5 or LOC109201153.
- AMP + myristoyl-CoA + PPi <-> ATP + CoA + myristic acid in the cytosol. HMR_0196 (EC 6.2.1.3), encoded by acsl3b or acsbg2 or acsbg1 or LOC100709624 or acsl4a or acsl1a or acsl5 or LOC109201153.
- (9E)-tetradecenoic acid + ATP + CoA <-> (9E)-tetradecenoyl-CoA + AMP + PPi in the cytosol. Long-Chain-Fatty-Acid Coenzyme A Ligase (EC 6.2.1.3), encoded by acsl3b or acsbg2 or acsbg1 or LOC100709624 or acsl4a or acsl1a or acsl5 or LOC109201153.
- (7Z)-tetradecenoic acid + ATP + CoA <-> (7Z)-tetradecenoyl-CoA + AMP + PPi in the cytosol. Long-Chain-Fatty-Acid Coenzyme A Ligase (EC 6.2.1.3), encoded by acsl3b or acsbg2 or acsbg1 or LOC100709624 or acsl4a or acsl1a or acsl5 or LOC109201153.
- 5-tetradecenoyl-CoA + AMP + PPi <-> ATP + CoA + physeteric acid in the cytosol. Long-Chain-Fatty-Acid Coenzyme A Ligase (EC 6.2.1.3), encoded by acsl3b or acsbg2 or acsbg1 or LOC100709624 or acsl4a or acsl1a or acsl5 or LOC109201153.
- AMP + pentadecanoyl-CoA + PPi <-> ATP + CoA + pentadecylic acid in the cytosol. HMR_0213 (EC 6.2.1.3), encoded by acsl3b or acsbg2 or acsbg1 or LOC100709624 or acsl4a or acsl1a or acsl5 or LOC109201153.
- AMP + palmitoyl-CoA + PPi <-> ATP + CoA + palmitate in the cytosol. HMR_0217 (EC 6.2.1.3), encoded by acsl3b or acsbg2 or acsbg1 or LOC100709624 or acsl4a or acsl1a or acsl5 or LOC109201153. PMID 8584017, 10548543, 17379924, 17681178.
- AMP + palmitoleoyl-CoA + PPi <-> ATP + CoA + palmitolate in the cytosol. HMR_0226 (EC 6.2.1.3), encoded by acsl3b or acsbg2 or acsbg1 or LOC100709624 or acsl4a or acsl1a or acsl5 or LOC109201153. PMID 8584017, 9784915, 10479480.
- 7-hexadecenoyl-CoA + AMP + PPi <-> 7-palmitoleic acid + ATP + CoA in the cytosol. Long-Chain-Fatty-Acid Coenzyme A Ligase (EC 6.2.1.3), encoded by acsl3b or acsbg2 or acsbg1 or LOC100709624 or acsl4a or acsl1a or acsl5 or LOC109201153.
- AMP + heptadecanoyl-CoA + PPi <-> ATP + CoA + margaric acid in the cytosol. HMR_0237 (EC 6.2.1.3), encoded by acsl3b or acsbg2 or acsbg1 or LOC100709624 or acsl4a or acsl1a or acsl5 or LOC109201153.
- (10Z)-heptadecenoic acid + ATP + CoA <-> (10Z)-heptadecenoyl-CoA + AMP + PPi in the cytosol. Long-Chain-Fatty-Acid Coenzyme A Ligase (EC 6.2.1.3), encoded by acsl3b or acsbg2 or acsbg1 or LOC100709624 or acsl4a or acsl1a or acsl5 or LOC109201153.
- 9-heptadecenoyl-CoA + AMP + PPi <-> 9-heptadecylenic acid + ATP + CoA in the cytosol. Long-Chain-Fatty-Acid Coenzyme A Ligase (EC 6.2.1.3), encoded by acsl3b or acsbg2 or acsbg1 or LOC100709624 or acsl4a or acsl1a or acsl5 or LOC109201153.
- AMP + PPi + stearoyl-CoA <-> ATP + CoA + stearate in the cytosol. HMR_0249 (EC 6.2.1.3), encoded by LOC100707085 or acsl3b or acsbg2 or LOC100710645 or LOC100702363 or LOC100703170 or acsbg1 or LOC100709624 or acsl4a or acsl1a or acsl5 or ENSONIG00000020987 or LOC100693079 or ENSONIG00000031279 or LOC109201153 or ENSONIG00000039264 or LOC102082590. PMID 8584017.
- (13Z)-octadecenoic acid + ATP + CoA <-> (13Z)-octadecenoyl-CoA + AMP + PPi in the cytosol. Long-Chain-Fatty-Acid Coenzyme A Ligase (EC 6.2.1.3), encoded by acsl3b or acsbg2 or acsbg1 or LOC100709624 or acsl4a or acsl1a or acsl5 or LOC109201153.
- (13Z)-octadecenoyl-CoA + AMP + PPi <-> (7Z)-octadecenoic acid + ATP + CoA in the cytosol. Long-Chain-Fatty-Acid Coenzyme A Ligase (EC 6.2.1.3), encoded by acsl3b or acsbg2 or acsbg1 or LOC100709624 or acsl4a or acsl1a or acsl5 or LOC109201153.
- AMP + cis-vaccenoyl-CoA + PPi <-> ATP + cis-vaccenic acid + CoA in the cytosol. HMR_0259 (EC 6.2.1.3), encoded by acsl3b or acsbg2 or acsbg1 or LOC100709624 or acsl4a or acsl1a or acsl5 or LOC109201153.
- ATP + CoA + oleate -> AMP + oleoyl-CoA + PPi in the cytosol. HMR_0263 (EC 6.2.1.3), encoded by acsl3b or acsbg2 or acsbg1 or LOC100709624 or acsl4a or acsl1a or acsl5 or LOC109201153. PMID 8584017.
- (9E)-octadecenoyl-CoA + AMP + PPi <-> ATP + CoA + elaidate in the cytosol. Long-Chain-Fatty-Acid Coenzyme A Ligase (EC 6.2.1.3), encoded by acsl3b or acsbg2 or acsbg1 or LOC100709624 or acsl4a or acsl1a or acsl5 or LOC109201153.
- (6Z,9Z)-octadecadienoic acid + ATP + CoA <-> (6Z,9Z)-octadecadienoyl-CoA + AMP + PPi in the cytosol. HMR_0275 (EC 6.2.1.3), encoded by acsl3b or acsbg2 or acsbg1 or LOC100709624 or acsl4a or acsl1a or acsl5 or LOC109201153.
- AMP + nonadecanoyl-CoA + PPi <-> ATP + CoA + nonadecylic acid in the cytosol. Long-Chain-Fatty-Acid Coenzyme A Ligase (EC 6.2.1.3), encoded by acsl3b or acsbg2 or acsbg1 or LOC100709624 or acsl4a or acsl1a or acsl5 or LOC109201153.
- AMP + eicosanoyl-CoA + PPi <-> ATP + CoA + eicosanoate in the cytosol. HMR_0283 (EC 6.2.1.3), encoded by acsl3b or acsbg2 or acsbg1 or LOC100709624 or acsl4a or acsl1a or acsl5 or LOC109201153.
- (13Z)-eicosenoic acid + ATP + CoA <-> (13Z)-eicosenoyl-CoA + AMP + PPi in the cytosol. Long-Chain-Fatty-Acid Coenzyme A Ligase (EC 6.2.1.3), encoded by acsl3b or acsbg2 or acsbg1 or LOC100709624 or acsl4a or acsl1a or acsl5 or LOC109201153.
- (11Z)-eicosenoyl-CoA + AMP + PPi <-> ATP + cis-gondoic acid + CoA in the cytosol. Long-Chain-Fatty-Acid Coenzyme A Ligase (EC 6.2.1.3), encoded by acsl3b or acsbg2 or acsbg1 or LOC100709624 or acsl4a or acsl1a or acsl5 or LOC109201153.
- 9-eicosenoic acid + ATP + CoA <-> 9-eicosenoyl-CoA + AMP + PPi in the cytosol. Long-Chain-Fatty-Acid Coenzyme A Ligase (EC 6.2.1.3), encoded by acsl3b or acsbg2 or acsbg1 or LOC100709624 or acsl4a or acsl1a or acsl5 or LOC109201153.
- (8Z,11Z)-eicosadienoyl-CoA + AMP + PPi <-> 8,11-eicosadienoic acid + ATP + CoA in the cytosol. Long-Chain-Fatty-Acid Coenzyme A Ligase (EC 6.2.1.3), encoded by acsl3b or acsbg2 or acsbg1 or LOC100709624 or acsl4a or acsl1a or acsl5 or LOC109201153.
- (5Z,8Z,11Z)-eicosatrienoyl-CoA + AMP + PPi <-> ATP + CoA + mead acid in the cytosol. Long-Chain-Fatty-Acid Coenzyme A Ligase (EC 6.2.1.3), encoded by acsl3b or acsbg2 or acsbg1 or LOC100709624 or acsl4a or acsl1a or acsl5 or LOC109201153.
- AMP + heneicosanoyl-CoA + PPi <-> ATP + CoA + henicosanoic acid in the cytosol. Long-Chain-Fatty-Acid Coenzyme A Ligase (EC 6.2.1.3), encoded by acsl3b or acsbg2 or acsbg1 or LOC100709624 or acsl4a or acsl1a or acsl5 or LOC109201153.
- AMP + docosanoyl-CoA + PPi <-> ATP + behenic acid + CoA in the cytosol. HMR_0313 (EC 6.2.1.3), encoded by acsl3b or acsbg2 or acsbg1 or LOC100709624 or acsl4a or acsl1a or acsl5 or LOC109201153.
- (13Z)-docosenoyl-CoA + AMP + PPi <-> ATP + cis-erucic acid + CoA in the cytosol. Long-Chain-Fatty-Acid Coenzyme A Ligase (EC 6.2.1.3), encoded by acsl3b or acsbg2 or acsbg1 or LOC100709624 or acsl4a or acsl1a or acsl5 or LOC109201153.
- (11Z)-docosenoyl-CoA + AMP + PPi <-> ATP + cis-cetoleic acid + CoA in the cytosol. Long-Chain-Fatty-Acid Coenzyme A Ligase (EC 6.2.1.3), encoded by acsl3b or acsbg2 or acsbg1 or LOC100709624 or acsl4a or acsl1a or acsl5 or LOC109201153.
- AMP + PPi + tricosanoyl-CoA <-> ATP + CoA + tricosanoic acid in the cytosol. Long-Chain-Fatty-Acid Coenzyme A Ligase (EC 6.2.1.3), encoded by acsl3b or acsbg2 or acsbg1 or LOC100709624 or acsl4a or acsl1a or acsl5 or LOC109201153.
- AMP + PPi + tetracosanoyl-CoA <-> ATP + CoA + lignocerate in the cytosol. HMR_0331 (EC 6.2.1.3), encoded by acsl3b or acsbg2 or acsbg1 or LOC100709624 or acsl4a or acsl1a or acsl5 or LOC109201153.
- (15Z)-tetracosenoyl-CoA + AMP + PPi <-> ATP + CoA + nervonic acid in the cytosol. HMR_0337 (EC 6.2.1.3), encoded by acsl3b or acsbg2 or acsbg1 or LOC100709624 or acsl4a or acsl1a or acsl5 or LOC109201153.
- AMP + hexacosanoyl-CoA + PPi <-> ATP + cerotic acid + CoA in the cytosol. HMR_0341 (EC 6.2.1.3), encoded by acsl3b or acsbg2 or acsbg1 or LOC100709624 or acsl4a or acsl1a or acsl5 or LOC109201153.
- AMP + hexacosenoyl-CoA + PPi <-> ATP + CoA + ximenic acid in the cytosol. Long-Chain-Fatty-Acid Coenzyme A Ligase (EC 6.2.1.3), encoded by acsl3b or acsbg2 or acsbg1 or LOC100709624 or acsl4a or acsl1a or acsl5 or LOC109201153.
- AMP + linolenoyl-CoA + PPi <-> ATP + CoA + linolenate in the cytosol. HMR_0349 (EC 6.2.1.3), encoded by acsl3b or acsbg2 or acsbg1 or LOC100709624 or acsl4a or acsl1a or acsl5 or LOC109201153.
- (6Z,9Z,12Z,15Z)-octadecatetraenoyl-CoA + AMP + PPi <-> ATP + CoA + stearidonic acid in the cytosol. HMR_0353 (EC 6.2.1.3), encoded by acsl3b or acsbg2 or acsbg1 or LOC100709624 or acsl4a or acsl1a or acsl5 or LOC109201153.
- (8Z,11Z,14Z,17Z)-eicosatetraenoyl-CoA + AMP + PPi <-> ATP + CoA + omega-3-arachidonic acid in the cytosol. HMR_0357 (EC 6.2.1.3), encoded by acsl3b or acsbg2 or acsbg1 or LOC100709624 or acsl4a or acsl1a or acsl5 or LOC109201153.
- (5Z,8Z,11Z,14Z,17Z)-eicosapentaenoyl-CoA + AMP + PPi <-> ATP + CoA + EPA in the cytosol. HMR_0361 (EC 6.2.1.3), encoded by acsl3b or acsbg2 or acsbg1 or LOC100709624 or acsl4a or acsl1a or acsl5 or LOC109201153. PMID 10479480, 9784915.
- (7Z,10Z,13Z,16Z,19Z)-docosapentaenoyl-CoA + AMP + PPi <-> ATP + CoA + DPA in the cytosol. HMR_0365 (EC 6.2.1.3), encoded by acsl3b or acsbg2 or acsbg1 or LOC100709624 or acsl4a or acsl1a or acsl5 or LOC109201153.
- (9Z,12Z,15Z,18Z,21Z)-TPA + ATP + CoA <-> (9Z,12Z,15Z,18Z,21Z)-tetracosapentaenoyl-CoA + AMP + PPi in the cytosol. HMR_0369 (EC 6.2.1.3), encoded by acsl3b or acsbg2 or acsbg1 or LOC100709624 or acsl4a or acsl1a or acsl5 or LOC109201153.
- (6Z,9Z,12Z,15Z,18Z,21Z)-THA + ATP + CoA <-> (6Z,9Z,12Z,15Z,18Z,21Z)-tetracosahexaenoyl-CoA + AMP + PPi in the cytosol. HMR_0373 (EC 6.2.1.3), encoded by acsl3b or acsbg2 or acsbg1 or LOC100709624 or acsl4a or acsl1a or acsl5 or LOC109201153. PMID 9784915.
- (4Z,7Z,10Z,13Z,16Z,19Z)-docosahexaenoyl-CoA + AMP + PPi <-> ATP + CoA + DHA in the cytosol. HMR_0377 (EC 6.2.1.3), encoded by acsl3b or acsbg2 or acsbg1 or LOC100709624 or acsl4a or acsl1a or acsl5 or LOC109201153.
- (11Z,14Z,17Z)-eicosatrienoic acid + ATP + CoA <-> (11Z,14Z,17Z)-eicosatrienoyl-CoA + AMP + PPi in the cytosol. Long-Chain-Fatty-Acid Coenzyme A Ligase (EC 6.2.1.3), encoded by acsl3b or acsbg2 or acsbg1 or LOC100709624 or acsl4a or acsl1a or acsl5 or LOC109201153.
- 13,16,19-docosatrienoic acid + ATP + CoA <-> 13,16,19-docosatrienoyl-CoA + AMP + PPi in the cytosol. Long-Chain-Fatty-Acid Coenzyme A Ligase (EC 6.2.1.3), encoded by acsl3b or acsbg2 or acsbg1 or LOC100709624 or acsl4a or acsl1a or acsl5 or LOC109201153.
- 10,13,16,19-docosatetraenoic acid + ATP + CoA <-> 10,13,16,19-docosatetraenoyl-CoA + AMP + PPi in the cytosol. Long-Chain-Fatty-Acid Coenzyme A Ligase (EC 6.2.1.3), encoded by acsl3b or acsbg2 or acsbg1 or LOC100709624 or acsl4a or acsl1a or acsl5 or LOC109201153.
- 12,15,18,21-tetracosatetraenoic acid + ATP + CoA <-> 12,15,18,21-tetracosatetraenoyl-CoA + AMP + PPi in the cytosol. Long-Chain-Fatty-Acid Coenzyme A Ligase (EC 6.2.1.3), encoded by acsl3b or acsbg2 or acsbg1 or LOC100709624 or acsl4a or acsl1a or acsl5 or LOC109201153.
- AMP + linoleoyl-CoA + PPi <-> ATP + CoA + linoleate in the cytosol. HMR_0397 (EC 6.2.1.3), encoded by acsl3b or acsbg2 or acsbg1 or LOC100709624 or acsl4a or acsl1a or acsl5 or LOC109201153. PMID 8584017.
- AMP + gamma-linolenoyl-CoA + PPi <-> ATP + CoA + gamma-linolenate in the cytosol. HMR_0401 (EC 6.2.1.3), encoded by acsl3b or acsbg2 or acsbg1 or LOC100709624 or acsl4a or acsl1a or acsl5 or LOC109201153. PMID 8584017.
- AMP + dihomo-gamma-linolenoyl-CoA + PPi <-> ATP + CoA + dihomo-gamma-linolenate in the cytosol. HMR_0405 (EC 6.2.1.3), encoded by acsl3b or acsbg2 or acsbg1 or LOC100709624 or acsl4a or acsl1a or acsl5 or LOC109201153.
- AMP + arachidonyl-CoA + PPi <-> arachidonate + ATP + CoA in the cytosol. HMR_0409 (EC 6.2.1.3), encoded by acsl3b or acsbg2 or acsbg1 or LOC100709624 or acsl4a or acsl1a or acsl5 or LOC109201153. PMID 8584017, 12525535, 11889465.
- (7Z,10Z,13Z,16Z)-docosatetraenoyl-CoA + AMP + PPi <-> adrenic acid + ATP + CoA in the cytosol. HMR_0413 (EC 6.2.1.3), encoded by acsl3b or acsbg2 or acsbg1 or LOC100709624 or acsl4a or acsl1a or acsl5 or LOC109201153.
- (9Z,12Z,15Z,18Z)-TTA + ATP + CoA <-> (9Z,12Z,15Z,18Z)-tetracosatetraenoyl-CoA + AMP + PPi in the cytosol. HMR_0417 (EC 6.2.1.3), encoded by acsl3b or acsbg2 or acsbg1 or LOC100709624 or acsl4a or acsl1a or acsl5 or LOC109201153.
- (6Z,9Z,12Z,15Z,18Z)-TPA + ATP + CoA <-> (6Z,9Z,12Z,15Z,18Z)-tetracosapentaenoyl-CoA + AMP + PPi in the cytosol. HMR_0421 (EC 6.2.1.3), encoded by acsl3b or acsbg2 or acsbg1 or LOC100709624 or acsl4a or acsl1a or acsl5 or LOC109201153. PMID 10479480, 9784915.
- (4Z,7Z,10Z,13Z,16Z)-DPA + ATP + CoA <-> (4Z,7Z,10Z,13Z,16Z)-docosapentaenoyl-CoA + AMP + PPi in the cytosol. HMR_0425 (EC 6.2.1.3), encoded by acsl3b or acsbg2 or acsbg1 or LOC100709624 or acsl4a or acsl1a or acsl5 or LOC109201153.
- (11Z,14Z)-eicosadienoic acid + ATP + CoA <-> (11Z,14Z)-eicosadienoyl-CoA + AMP + PPi in the cytosol. Long-Chain-Fatty-Acid Coenzyme A Ligase (EC 6.2.1.3), encoded by acsl3b or acsbg2 or acsbg1 or LOC100709624 or acsl4a or acsl1a or acsl5 or LOC109201153.
- (13Z,16Z)-docosadienoic acid + ATP + CoA <-> (13Z,16Z)-docosadienoyl-CoA + AMP + PPi in the cytosol. Long-Chain-Fatty-Acid Coenzyme A Ligase (EC 6.2.1.3), encoded by acsl3b or acsbg2 or acsbg1 or LOC100709624 or acsl4a or acsl1a or acsl5 or LOC109201153.
- 10,13,16-docosatrienoyl-CoA + AMP + PPi <-> 10,13,16-docosatriynoic acid + ATP + CoA in the cytosol. Long-Chain-Fatty-Acid Coenzyme A Ligase (EC 6.2.1.3), encoded by acsl3b or acsbg2 or acsbg1 or LOC100709624 or acsl4a or acsl1a or acsl5 or LOC109201153.

Subsystem: Fatty acid activation (cytosolic)